Organism: Sorghum bicolor

Inferred computationally, by protein orthology, from the curated rice pathway; names of forms and residue numbers follow that pathway's proteins.

Steps, following the curated links (steps without a link are placed after those that make their inputs):

Step 1. Tyrosine aminotransferase
Inputs: L-Tyr + 2OG
Outputs: L-Glu + HPP
Compartment: cytosol
Catalysed by: aminotransferase / tyrosine aminotransferase, L-tyrosine:2-oxoglutarate transaminase activity (EC 2.6.1.5)
Where:
  L-Tyr = L-tyrosine zwitterion
  2OG = 2-oxoglutarate(2-)
  L-Glu = L-glutamate(1-)
  HPP = 3-(4-hydroxyphenyl)pyruvate
  aminotransferase / tyrosine aminotransferase = any of LOC8078226, LOC8055490, Homologues of aminotransferase / tyrosine transaminase, LOC110435653
  Homologues of aminotransferase / tyrosine transaminase = any of LOC8059342, LOC8058608, LOC110435496
Leads to: step 2

Step 2. Conversion of HPP to HGTA
Inputs: HPP + O2
Outputs: CO2 + HGTA
Compartment: cytosol
Catalysed by: LOC8077168, 4-hydroxyphenylpyruvate dioxygenase activity (EC 1.13.11.27)
Where:
  HGTA = homogentisate
Leads to: step 3
Leads on, in another pathway, to: Conversion of HGTA to MPBQ

Step 3. Homogentisate 1,2-dioxygenase
Inputs: O2 + HGTA
Outputs: 4MAA
Compartment: cytosol
Catalysed by: LOC8066857, homogentisate 1,2-dioxygenase activity (EC 1.13.11.5)
Where:
  4MAA = 4-maleylacetoacetate
Leads to: step 4

Step 4. Maleylacetoacetate isomerase
Inputs: 4MAA
Outputs: 4FAA
Compartment: cytosol
Catalysed by: maleylacetoacetate isomerase, maleylacetoacetate isomerase activity (EC 5.2.1.2)
Where:
  4FAA = 4-fumarylacetoacetate(2-)
  maleylacetoacetate isomerase = any of LOC8058134, LOC110429774, LOC8076918, LOC8068911
Leads to: step 5

Step 5. Fumarylacetoacetase
Inputs: H2O + 4FAA
Outputs: fumarate + ACA
Compartment: mitochondrion
Catalysed by: LOC110434603, fumarylacetoacetase activity (EC 3.7.1.2)
Where:
  fumarate = fumaric acid
  ACA = acetoacetic acid

Step 6. Tyrosine aminotransferase
Inputs: L-Tyr [plastid] + 2OG [plastid stroma]
Outputs: L-Glu [plastid stroma] + p-hydroxyphenylpyruvate [plastid]
Catalysed by: LOC8062394 [plastid], L-tyrosine:2-oxoglutarate transaminase activity (EC 2.6.1.5)
Where:
  p-hydroxyphenylpyruvate = 4-hydroxyphenylpyruvic acid

Participating genes (14): LOC110429774, LOC110434603, LOC110435496, LOC110435653, LOC8055490, LOC8058134, LOC8058608, LOC8059342, LOC8062394, LOC8066857, LOC8068911, LOC8076918, LOC8077168, LOC8078226

Name of the pathway: tyrosine degradation I
Plant Reactome R-SBI-1119506

Parent pathway: Amino acid catabolism